Ubiquinone and other terpenoid-quinone biosynthesis - Melampsora larici-populina
KEGG pathway mlr00130
Organism: Melampsora larici-populina (Eukaryotes > Fungi > Basidiomycetes > Pucciniomycetes)
The steps and any description are KEGG's general ones. This genome's genes are matched to them by orthology.
Class: Metabolism > Metabolism of cofactors and vitamins

## Ubiquinone biosynthesis, eukaryotes, 4-hydroxybenzoate + polyprenyl-PP => ubiquinone (module M00128, partly present)
(1) 4-Hydroxybenzoate + all-trans-Polyprenyl diphosphate => 4-Hydroxy-3-polyprenylbenzoate. all-trans-Polyprenyl diphosphate + 4-Hydroxybenzoate <=> 4-Hydroxy-3-polyprenylbenzoate + Diphosphate (R05000, EC 2.5.1.39). Catalysed by 4-hydroxybenzoate polyprenyltransferase: MELLADRAFT_87175.
(2) 4-Hydroxy-3-polyprenylbenzoate => 3,4-Dihydroxy-5-polyprenylbenzoate. 4-Hydroxy-3-polyprenylbenzoate + 2 Reduced [2Fe-2S] ferredoxin + Oxygen + 2 H+ <=> 3,4-Dihydroxy-5-polyprenylbenzoate + 2 Oxidized [2Fe-2S] ferredoxin + H2O (R08770, EC 1.14.15.45). Catalysed by 4-hydroxy-3-polyprenylbenzoate 5-hydroxylase / 2-methoxy-6-polyprenylphenol 4-hydroxylase: MELLADRAFT_32404.
(3) 3,4-Dihydroxy-5-polyprenylbenzoate => 3-Methoxy-4-hydroxy-5-polyprenylbenzoate. 3,4-Dihydroxy-5-polyprenylbenzoate + S-Adenosyl-L-methionine <=> 3-Methoxy-4-hydroxy-5-polyprenylbenzoate + S-Adenosyl-L-homocysteine (R08771, EC 2.1.1.114). Catalysed by polyprenyldihydroxybenzoate methyltransferase / 3-demethylubiquinol 3-O-methyltransferase: MELLADRAFT_71815.
(4) 3-Methoxy-4-hydroxy-5-polyprenylbenzoate => 2-Polyprenyl-6-methoxyphenol. 3-Methoxy-4-hydroxy-5-polyprenylbenzoate <=> 2-Polyprenyl-6-methoxyphenol + CO2 (R08772, EC 4.1.1.130). Catalysed by 4-hydroxy-3-methoxy-5-polyprenylbenzoate decarboxylase: MELLADRAFT_49596.
(5) 2-Polyprenyl-6-methoxyphenol => 2-Methoxy-6-all-trans-polyprenyl-1,4-benzoquinol. 2-Polyprenyl-6-methoxyphenol + 2 Reduced [2Fe-2S] ferredoxin + Oxygen + 2 H+ <=> 2-Methoxy-6-all-trans-polyprenyl-1,4-benzoquinol + 2 Oxidized [2Fe-2S] ferredoxin + H2O (R13426, EC 1.14.15.46). Catalysed by 4-hydroxy-3-polyprenylbenzoate 5-hydroxylase / 2-methoxy-6-polyprenylphenol 4-hydroxylase: MELLADRAFT_32404.
(6) 2-Methoxy-6-all-trans-polyprenyl-1,4-benzoquinol => 5-Methoxy-2-methyl-3-(all-trans-polyprenyl)benzene-1,4-diol. S-Adenosyl-L-methionine + 2-Methoxy-6-all-trans-polyprenyl-1,4-benzoquinol <=> S-Adenosyl-L-homocysteine + 5-Methoxy-2-methyl-3-(all-trans-polyprenyl)benzene-1,4-diol (R09737, EC 2.1.1.201). Catalysed by 2-methoxy-6-polyprenyl-1,4-benzoquinol methylase: MELLADRAFT_36380.
(7) 5-Methoxy-2-methyl-3-(all-trans-polyprenyl)benzene-1,4-diol <=> 2-Polyprenyl-3-methyl-6-methoxy-1,4-benzoquinone. Reaction R13456. No gene is listed for this step.
(8) 2-Polyprenyl-3-methyl-6-methoxy-1,4-benzoquinone => 2-Polyprenyl-3-methyl-5-hydroxy-6-methoxy-1,4-benzoquinone. Reaction R13408. No gene is listed for this step.
(9) 2-Polyprenyl-3-methyl-5-hydroxy-6-methoxy-1,4-benzoquinone <=> Ubiquinone. 2-Polyprenyl-3-methyl-5-hydroxy-6-methoxy-1,4-benzoquinone + S-Adenosyl-L-methionine <=> Ubiquinone + S-Adenosyl-L-homocysteine (R08781, EC 2.1.1.64). Catalysed by polyprenyldihydroxybenzoate methyltransferase / 3-demethylubiquinol 3-O-methyltransferase: MELLADRAFT_71815.

## Further reactions
  Phylloquinone => Phylloquinol. Phylloquinone + NADH + H+ <=> Phylloquinol + NAD+ (R03816, EC 1.6.5.2). Catalysed by NAD(P)H dehydrogenase (quinone): MELLADRAFT_48945.
  Menaquinone => Menaquinol. Menaquinone + H+ + NADH <=> Menaquinol + NAD+ (R02964, EC 1.6.5.2). Catalysed by NAD(P)H dehydrogenase (quinone): MELLADRAFT_48945.
  4-Coumarate => p-Coumaroyl-CoA. ATP + 4-Coumarate + CoA <=> AMP + Diphosphate + p-Coumaroyl-CoA (R01616, EC 6.2.1.12). Catalysed by 4-coumarate--CoA ligase: MELLADRAFT_44923.
  2-Hexaprenyl-3-methyl-5-hydroxy-6-methoxy-1,4-benzoquinone => Ubiquinone. 2-Hexaprenyl-3-methyl-5-hydroxy-6-methoxy-1,4-benzoquinone + S-Adenosyl-L-methionine <=> Ubiquinone-6 + S-Adenosyl-L-homocysteine (R02175, EC 2.1.1.64). Catalysed by polyprenyldihydroxybenzoate methyltransferase / 3-demethylubiquinol 3-O-methyltransferase: MELLADRAFT_71815.
  S-Adenosyl-L-methionine + 3-Demethylubiquinone-9 <=> S-Adenosyl-L-homocysteine + Ubiquinone-9 (R07235, EC 2.1.1.64). Catalysed by polyprenyldihydroxybenzoate methyltransferase / 3-demethylubiquinol 3-O-methyltransferase: MELLADRAFT_71815.
  2-Polyprenyl-6-methoxyphenol + Oxygen <=> 2-Polyprenyl-6-methoxy-1,4-benzoquinone + H2O (R08773, EC 1.14.13.-). Catalysed by 4-hydroxy-3-polyprenylbenzoate 5-hydroxylase / 2-methoxy-6-polyprenylphenol 4-hydroxylase: MELLADRAFT_32404.
  2-Polyprenyl-6-methoxy-1,4-benzoquinone + S-Adenosyl-L-methionine <=> 2-Polyprenyl-3-methyl-6-methoxy-1,4-benzoquinone + S-Adenosyl-L-homocysteine (R08774). Catalysed by 2-methoxy-6-polyprenyl-1,4-benzoquinol methylase: MELLADRAFT_36380.
